Organism: Poecile atricapillus. Proteins placed by automatic annotation (unreviewed entries).

Sub-pathway: succinyl-CoA from propanoyl-CoA
Step 1 of 3: propionyl-CoA carboxylase (EC 6.4.1.3). Genes: Pcca (POEATR_R11029, A0A7K7QA77)
  propanoyl-CoA + hydrogencarbonate + ATP = (S)-methylmalonyl-CoA + ADP + phosphate + H(+) [RHEA:23720]
  butanoyl-CoA + hydrogencarbonate + ATP = (2S)-ethylmalonyl-CoA + ADP + phosphate + H(+) [RHEA:59520]

Pathway: propanoyl-CoA degradation (metabolic intermediate metabolism) in Poecile atricapillus.
